L-serine biosynthesis in Clavibacter zhangzhiyongii

Class: Amino-acid biosynthesis. Proteins placed by automatic annotation (unreviewed entries).

Sub-pathway: L-serine from 3-phospho-D-glycerate
Step 1 of 3: phosphoglycerate dehydrogenase (EC 1.1.1.95); 2-oxoglutarate reductase (EC 1.1.1.399). Genes: H9X71_05130 (A0A7L7Z4P0)
  (2R)-3-phosphoglycerate + NAD(+) = 3-phosphooxypyruvate + NADH + H(+) [RHEA:12641]
  (R)-2-hydroxyglutarate + NAD(+) = 2-oxoglutarate + NADH + H(+) [RHEA:49612]
Step 2 of 3: phosphoserine transaminase (EC 2.6.1.52). Genes: H9X71_12280 (A0A7L7Z0V8)
  O-phospho-L-serine + 2-oxoglutarate = 3-phosphooxypyruvate + L-glutamate [RHEA:14329]
  4-(phosphooxy)-L-threonine + 2-oxoglutarate = (R)-3-hydroxy-2-oxo-4-phosphooxybutanoate + L-glutamate [RHEA:16573]
Step 3 of 3: phosphoserine phosphatase (EC 3.1.3.3). Genes: serB (H9X71_08640, A0A7L7YZ28)
  O-phospho-D-serine + H2O = D-serine + phosphate [RHEA:24873]
  O-phospho-L-serine + H2O = L-serine + phosphate [RHEA:21208]
